Lipopolysaccharide biosynthesis in Paracidovorax konjaci

Class: Bacterial outer membrane biogenesis. Proteins placed by automatic annotation (unreviewed entries).

Member: 3-deoxy-8-phosphooctulonate synthase (EC 2.5.1.55). Genes: kdsA (SAMN04489710_101412, A0A1I1RW34)
  D-arabinose 5-phosphate + phosphoenolpyruvate + H2O = 3-deoxy-alpha-D-manno-2-octulosonate-8-phosphate + phosphate [RHEA:14053]
